Clusters of the STRING functional association network
Organism: Mesocricetus auratus

Mixed, incl. Methylglyoxal metabolic process, and Sulfur metabolism: ENSMAUP00000002016, Slc37a3, Marc1, Ybey, Bbox1, ENSMAUP00000006549, Haghl, LOC101842475, Coq10b, Coq10a, Mtarc2, Tmlhe, Akap7, Hagh, Mpst, Suox, Tstd1, Gulo, Clic3, LOC101830409, Tstd3, Tst, Cyb5r1, Hao1, Slc37a2, Slc25a3, Lactb2, ENSMAUP00000021079, Cyb5r3, Mblac2, Glo1, Glrx2, Sephs1, Ggnbp2, Ldhd
Mixed, incl. Methylglyoxal metabolic process, and Thiosulphate sulfurtransferase, conserved site: Ybey, Bbox1, Haghl, Coq10b, Coq10a, Tmlhe, Akap7, Hagh, Mpst, Tstd1, Gulo, Clic3, LOC101830409, Tstd3, Tst, Hao1, Slc25a3, Lactb2, ENSMAUP00000021079, Mblac2, Glo1, Glrx2, Sephs1, Ggnbp2, Ldhd
Mixed, incl. Methylglyoxal metabolic process, and FAD binding domain: Haghl, Hagh, Gulo, Clic3, Hao1, Slc25a3, Lactb2, ENSMAUP00000021079, Glo1, Ggnbp2, Ldhd
Mixed, incl. Glycolate metabolic process, and Hydroxyacylglutathione hydrolase: Hagh, Hao1, Lactb2, Glo1, Ldhd
Neurotrophin binding, and Nerve growth factor-like: Ntrk3, Ngf, Ntrk1, Ntf4, Ntrk2, Sorcs2, Sort1, Ngfr, Bdnf, Nradd, Ntf3
Mixed, incl. Thiosulphate sulfurtransferase, conserved site, and TauD/TfdA-like domain: Ybey, Bbox1, Tmlhe, Akap7, Mpst, Tstd1, Tstd3, Tst, Glrx2, Sephs1
Thiosulphate sulfurtransferase, conserved site, and TauD/TfdA-like domain: Bbox1, Tmlhe, Mpst, Tstd3, Tst
Mixed, incl. Molybdenum ion binding, and Sugar phosphate transporter: ENSMAUP00000002016, Slc37a3, Marc1, ENSMAUP00000006549, LOC101842475, Mtarc2, Suox, Cyb5r1, Slc37a2, Cyb5r3
Cytochrome b5, heme-binding site, and NADH:cytochrome b5 reductase-like: ENSMAUP00000002016, LOC101842475, Suox, Cyb5r1, Cyb5r3
Nerve growth factor-like, and Growth factor receptor NTRK: Ngf, Ntrk1, Ntf4, Ntrk2, Bdnf
Mixed, incl. Glutamine family amino acid metabolic process, and Polyamine biosynthetic process: Azin2, Pycr1, Pm20d1, ENSMAUP00000001893, LOC101837237, Asns, Srm, Oat, Asl, Accs, L3hypdh, Acy1, Carnmt1, Noxred1, Mtap, Cps1, OAZ1, Tmem109, Gadl1, Asrgl1, Ears2, Crym, Ass1, Oaz2, Amd1, Aga, ENSMAUP00000013678, Prodh, LOC101841718, Arg1, Prodh2, Tmed8, Hdc, Tasp1, Asnsd1, Oaz3, Csad, Carns1, Pycr2, Gad2, Sms, Pycr3, Cdo1, Hnmt, Arg2, Gls2, Azin1, Aldh18a1, Gls, Aldh4a1, Aass, Ldc1, Gad1, Nags, Cndp2, Cndp1, Agmat
Mixed, incl. Polyamine metabolic process, and Proline metabolic process: Azin2, Pycr1, Pm20d1, ENSMAUP00000001893, LOC101837237, Asns, Srm, Oat, Asl, Accs, L3hypdh, Acy1, Noxred1, Mtap, Cps1, OAZ1, Tmem109, Asrgl1, Crym, Ass1, Oaz2, Amd1, Aga, ENSMAUP00000013678, Prodh, LOC101841718, Arg1, Prodh2, Tmed8, Tasp1, Asnsd1, Oaz3, Pycr2, Sms, Pycr3, Arg2, Azin1, Aldh18a1, Aldh4a1, Aass, Ldc1, Nags, Agmat
Mixed, incl. Polyamine biosynthetic process, and Urea cycle: Azin2, Pm20d1, ENSMAUP00000001893, LOC101837237, Asns, Srm, Oat, Asl, Accs, Acy1, Mtap, Cps1, OAZ1, Tmem109, Asrgl1, Ass1, Oaz2, Amd1, Aga, ENSMAUP00000013678, LOC101841718, Arg1, Tasp1, Asnsd1, Oaz3, Sms, Arg2, Azin1, Aass, Ldc1, Nags, Agmat
Polyamine biosynthetic process, and Urea cycle: Azin2, Pm20d1, ENSMAUP00000001893, Srm, Oat, Asl, Accs, Acy1, Mtap, Cps1, OAZ1, Ass1, Oaz2, Amd1, ENSMAUP00000013678, LOC101841718, Arg1, Oaz3, Sms, Arg2, Azin1, Aass, Ldc1, Nags, Agmat
Urea cycle, and Polyamine biosynthetic process: Azin2, Pm20d1, Srm, Oat, Asl, Accs, Acy1, Mtap, Cps1, Ass1, Amd1, Arg1, Sms, Arg2, Aass, Ldc1, Nags, Agmat
Urea cycle, and Agmatine biosynthesis: Azin2, Pm20d1, Oat, Asl, Acy1, Cps1, Ass1, Arg1, Arg2, Ldc1, Nags, Agmat
Arginine biosynthetic process, and Carbamoyl-phosphate synthase, large subunit: Oat, Asl, Cps1, Ass1, Nags
Polyamine biosynthesis domain, and Purine salvage: Srm, Accs, Mtap, Sms, Aass
Ornithine decarboxylase activity, and Ornithine decarboxylase antizyme: OAZ1, ENSMAUP00000013678, LOC101841718, Oaz3, Azin1
Asparagine synthase, and Asparaginase: Asns, Tmem109, Asrgl1, Tasp1, Asnsd1
Proline metabolic process: Pycr1, L3hypdh, Noxred1, Crym, Prodh, Prodh2, Pycr2, Pycr3, Aldh18a1, Aldh4a1
Proline biosynthesis, and Proline dehydrogenase: Pycr1, Prodh, Pycr2, Pycr3, Aldh18a1
Mixed, incl. Pyridoxal-phosphate binding site, and Glutaminase: Carnmt1, Gadl1, Ears2, Hdc, Csad, Carns1, Gad2, Cdo1, Hnmt, Gls2, Gls, Gad1, Cndp2, Cndp1
Glutaminase, and GABA synthesis: Ears2, Gad2, Gls2, Gls, Gad1
Histidine catabolism, and Cytosolic nonspecific dipeptidase/DUG1: Carnmt1, Hdc, Carns1, Hnmt, Cndp2, Cndp1
Mixed, incl. Nucleotide-sugar metabolic process, and Galactose catabolism: ENSMAUP00000000661, Uxs1, Pgm3, Pgm1, Uap1, Gmppa, Galk2, Alg1, Galt, Pgm5, Rec114, Otc, Alg2, Pgm2, Gbe1, Tgds, ENSMAUP00000009605, Tsta3, Gmds, Pygl, Ugp2, Pygm, Fpgt, Galk1, Uap1l1, Gys1, Sox12, Gale, Dpm1, Ttf2, Gyg, Galm, Pgm2l1, Gys2, Pygb, Agl, Pnkp, Gmppb, Fcsk
Mixed, incl. Galactose catabolism, and Glycogen metabolism: ENSMAUP00000000661, Uxs1, Pgm3, Pgm1, Uap1, Gmppa, Galk2, Alg1, Galt, Pgm5, Otc, Alg2, Pgm2, Gbe1, Tgds, ENSMAUP00000009605, Pygl, Ugp2, Pygm, Galk1, Uap1l1, Gale, Dpm1, Gyg, Galm, Pgm2l1, Gys2, Pygb, Agl, Gmppb
Glycogen metabolism, and Hexapeptide transferase, conserved site: Uxs1, Pgm1, Gmppa, Alg1, Pgm5, Otc, Alg2, Pgm2, Gbe1, Tgds, ENSMAUP00000009605, Pygl, Ugp2, Pygm, Dpm1, Gyg, Pgm2l1, Gys2, Pygb, Agl, Gmppb
Alpha-D-phosphohexomutase, alpha/beta/alpha domain II, and Carbohydrate phosphorylase: Pgm1, Pgm5, Otc, Pgm2, Gbe1, ENSMAUP00000009605, Pygl, Pygm, Pgm2l1, Pygb, Agl
Mixed, incl. Carbohydrate phosphorylase, and Response to biotin: Pgm1, Otc, Gbe1, Pygl, Pygb, Agl
Hexapeptide transferase, conserved site, and NAD(P)-binding domain: Uxs1, Gmppa, Tgds, Dpm1, Gmppb
UDP-sugar pyrophosphorylase, and Galactose catabolic process: Pgm3, Uap1, Galt, Galk1, Uap1l1, Gale
Pleiotrophin / midkine family, and PTPRJ, transmembrane domain: Mdk, Ptn, Ptprj, Ptprz1, Pask
GDP-fucose biosynthesis: Tsta3, Gmds, Fpgt, Pnkp, Fcsk
Mixed, incl. Amino sugar biosynthetic process, and Hexokinase: Akr1e2, Gfpt2, Lct, G6pc, Hk1, Gck, Nagk, Gfpt1, Hk3, G6pc3, M1ap, Hkdc1, Amdhd2, Mpi, Gnpda1, Gnpnat1, Gnpda2, Gne, Gckr, Hk2, Nostrin, G6pc2
Hexokinase, and Glucose-6-phosphatase: Lct, G6pc, Hk1, Gck, Hk3, G6pc3, Hkdc1, Gckr, Hk2, Nostrin, G6pc2
Hexokinase: Hk1, Hk3, G6pc3, Hkdc1, Hk2
Amino sugar biosynthetic process, and N-acetylneuraminate catabolic process: Gfpt2, Nagk, Gfpt1, M1ap, Amdhd2, Mpi, Gnpda1, Gnpnat1, Gnpda2, Gne
UDP-N-acetylglucosamine biosynthetic process: Gfpt2, Gfpt1, Amdhd2, Gnpda1, Gnpda2
Mixed, incl. Inositol monophosphatase-like, and PUA-like domain: Rgn, Inpp1, Papss2, Impa1, LOC101826080, Idnk, Gfod1, Gfod2, Impad1, Flad1, Papss1, Impa2, Bpnt1, Isyna1, Apmap
